MapMan bin: Secondary metabolism > betaines > glycinebetaine biosynthesis > betaine-aldehyde dehydrogenase
Species: Citrus clementina
Database: MapMan bin assignment (PLAZA 5.0)
Identifier: 9.3.1.2
Parent bin: Secondary metabolism > betaines > glycinebetaine biosynthesis

Genes assigned to this bin (1):
- LOC18048698 (betaine aldehyde dehydrogenase 1, chloroplastic)
